# Citrate cycle (TCA cycle) - Neorickettsia findlayensis
KEGG pathway nef00020
Organism: Neorickettsia findlayensis (Prokaryotes > Bacteria > Alphaproteobacteria > Neorickettsia)
Projected from a reference pathway through KEGG orthologs, so not all of it need apply to this organism.
Class: Metabolism > Carbohydrate metabolism

[Citrate cycle, first carbon oxidation, oxaloacetate => 2-oxoglutarate (module M00010, complete in this genome)]
1) Oxaloacetate + Acetyl-CoA <=> Citrate. Citrate + CoA <=> Acetyl-CoA + H2O + Oxaloacetate (R00351, EC 2.3.3.1). Catalysed by citrate synthase: gltA (GP480_02970).
2) Citrate <=> Isocitrate. Citrate <=> cis-Aconitate + H2O (R01325, EC 4.2.1.3). Catalysed by aconitate hydratase A / 2-methylisocitrate dehydratase: acnA (GP480_02425). Then: Isocitrate <=> cis-Aconitate + H2O (R01900, EC 4.2.1.3). Catalysed by aconitate hydratase A / 2-methylisocitrate dehydratase: acnA. Alternatively: Citrate <=> Isocitrate (R01324, EC 4.2.1.3). Catalysed by aconitate hydratase A / 2-methylisocitrate dehydratase: acnA.
3) Isocitrate => 2-Oxoglutarate. Isocitrate + NADP+ <=> Oxalosuccinate + NADPH + H+ (R01899, EC 1.1.1.42). Catalysed by isocitrate dehydrogenase: icd (GP480_00645). Then: Oxalosuccinate <=> 2-Oxoglutarate + CO2 (R00268, EC 1.1.1.42). Catalysed by isocitrate dehydrogenase: icd. Alternatively: Isocitrate + NADP+ <=> 2-Oxoglutarate + CO2 + NADPH + H+ (R00267, EC 1.1.1.42). Catalysed by isocitrate dehydrogenase: icd.

[Pyruvate oxidation, pyruvate => acetyl-CoA (module M00307, complete in this genome)]
1) Pyruvate + Thiamin diphosphate => 2-(alpha-Hydroxyethyl)thiamine diphosphate. Pyruvate + Thiamin diphosphate <=> 2-(alpha-Hydroxyethyl)thiamine diphosphate + CO2 (R00014, EC 1.2.4.1). Catalysed by pyruvate dehydrogenase E1 component subunit alpha: pdhA (GP480_03250); pyruvate dehydrogenase E1 component subunit beta: GP480_03035.
2) 2-(alpha-Hydroxyethyl)thiamine diphosphate + Enzyme N6-(lipoyl)lysine <=> [Dihydrolipoyllysine-residue acetyltransferase] S-acetyldihydrolipoyllysine + Thiamin diphosphate (R03270, EC 1.2.4.1). Catalysed by pyruvate dehydrogenase E1 component subunit alpha: pdhA; pyruvate dehydrogenase E1 component subunit beta: GP480_03035.
3) [Dihydrolipoyllysine-residue acetyltransferase] S-acetyldihydrolipoyllysine <=> Acetyl-CoA + Enzyme N6-(dihydrolipoyl)lysine. Acetyl-CoA + Enzyme N6-(dihydrolipoyl)lysine <=> CoA + [Dihydrolipoyllysine-residue acetyltransferase] S-acetyldihydrolipoyllysine (R02569, EC 2.3.1.12). Catalysed by pyruvate dehydrogenase E2 component (dihydrolipoyllysine-residue acetyltransferase): GP480_03865.
* Alternative to steps 1-3: Pyruvate => Acetyl-CoA. Pyruvate + CoA + NAD+ <=> Acetyl-CoA + CO2 + NADH + H+ (R00209, EC 1.2.1.104). Catalysed by pyruvate dehydrogenase E1 component subunit alpha: pdhA; pyruvate dehydrogenase E1 component subunit beta: GP480_03035; dihydrolipoyl dehydrogenase: lpdA (GP480_01840), lpdA (GP480_02710); pyruvate dehydrogenase E2 component (dihydrolipoyllysine-residue acetyltransferase): GP480_03865.
4) Enzyme N6-(dihydrolipoyl)lysine <=> Enzyme N6-(lipoyl)lysine. Enzyme N6-(dihydrolipoyl)lysine + NAD+ <=> Enzyme N6-(lipoyl)lysine + NADH + H+ (R07618, EC 1.8.1.4). Catalysed by dihydrolipoyl dehydrogenase: lpdA.

[Citrate cycle (TCA cycle, Krebs cycle) (module M00009, partly present)]
1) Acetyl-CoA + Oxaloacetate <=> Citrate. Reaction R00351 (gltA), as in step 1 of module M00010.
2) Citrate <=> Isocitrate. Reaction R01325 (acnA), as in step 2 of module M00010. Then: Reaction R01900 (acnA), as in step 2 of module M00010. Alternatively: Reaction R01324 (acnA), as in step 2 of module M00010.
3) Isocitrate => 2-Oxoglutarate. Reaction R01899 (icd), as in step 3 of module M00010. Then: Reaction R00268 (icd), as in step 3 of module M00010. Alternatively: Reaction R00267 (icd), as in step 3 of module M00010.
4) 2-Oxoglutarate + Enzyme N6-(lipoyl)lysine => [Dihydrolipoyllysine-residue succinyltransferase] S-succinyldihydrolipoyllysine. 2-Oxoglutarate + Thiamin diphosphate <=> 3-Carboxy-1-hydroxypropyl-ThPP + CO2 (R00621, EC 1.2.4.2). Catalysed by 2-oxoglutarate dehydrogenase E1 component: GP480_02350. Then: 3-Carboxy-1-hydroxypropyl-ThPP + Enzyme N6-(lipoyl)lysine <=> [Dihydrolipoyllysine-residue succinyltransferase] S-succinyldihydrolipoyllysine + Thiamin diphosphate (R03316, EC 1.2.4.2). Catalysed by 2-oxoglutarate dehydrogenase E1 component: GP480_02350. Alternatively: 2-Oxoglutarate + Enzyme N6-(lipoyl)lysine <=> [Dihydrolipoyllysine-residue succinyltransferase] S-succinyldihydrolipoyllysine + CO2 (R01700, EC 1.2.4.2). Catalysed by 2-oxoglutarate dehydrogenase E1 component: GP480_02350.
5) [Dihydrolipoyllysine-residue succinyltransferase] S-succinyldihydrolipoyllysine <=> Succinyl-CoA + Enzyme N6-(dihydrolipoyl)lysine. Succinyl-CoA + Enzyme N6-(dihydrolipoyl)lysine <=> CoA + [Dihydrolipoyllysine-residue succinyltransferase] S-succinyldihydrolipoyllysine (R02570, EC 2.3.1.61). Catalysed by 2-oxoglutarate dehydrogenase E2 component (dihydrolipoamide succinyltransferase): odhB (GP480_02235).
6) Enzyme N6-(dihydrolipoyl)lysine <=> Enzyme N6-(lipoyl)lysine. Reaction R07618 (lpdA), as in step 4 of module M00307.
7) Succinyl-CoA <=> Succinate. ATP + Succinate + CoA <=> ADP + Orthophosphate + Succinyl-CoA (R00405, EC 6.2.1.5). Catalysed by succinyl-CoA synthetase alpha subunit: sucD (GP480_00965); succinyl-CoA synthetase beta subunit: sucC (GP480_00970).
8) Succinate <=> Fumarate. Quinone + Succinate <=> Hydroquinone + Fumarate (R02164, EC 1.3.5.1). Catalysed by succinate dehydrogenase flavoprotein subunit: GP480_01510; succinate dehydrogenase iron-sulfur subunit: sdhB (GP480_02165); succinate dehydrogenase cytochrome b subunit: sdhC (GP480_00185); succinate dehydrogenase membrane anchor subunit: sdhD (GP480_00190).
9) Fumarate <=> (S)-Malate. Reaction R01082. No gene is listed for this step.
10) (S)-Malate <=> Oxaloacetate. (S)-Malate + NAD+ <=> Oxaloacetate + NADH + H+ (R00342, EC 1.1.1.37). Catalysed by malate dehydrogenase: GP480_03880.

[Modules complete in this genome]
* Citrate cycle, first carbon oxidation, oxaloacetate => 2-oxoglutarate (M00010)
* Pyruvate oxidation, pyruvate => acetyl-CoA (M00307)
